UMP biosynthesis via salvage pathway in Pseudozyma flocculosa

Class: Pyrimidine metabolism. Proteins placed by automatic annotation (unreviewed entries).

Sub-pathway: UMP from uridine
Step 1 of 1: uridine/cytidine kinase (EC 2.7.1.48). Genes: PSFLO_00298 (A0A5C3ETI5)
  cytidine + ATP = CMP + ADP + H(+) [RHEA:24674]
  uridine + ATP = UMP + ADP + H(+) [RHEA:16825]
